A KEGG organism pathway
Organism: Mustela putorius furo (domestic ferret) (Eukaryotes > Animals > Mammals > Carnivora)
Derived from the reference map by orthology, which does not show that the pathway is active here.

Genes:
- CDK7 (101681853): cyclin-dependent kinase 7 isoform X1 [K02202; EC 2.7.11.22, 2.7.11.23]
- TBP (101672089): TATA-box-binding protein [K03120]
- TBPL1 (101677424): TATA box-binding protein-like protein 1 [K03120]
- TBPL2 (101684941): TATA box-binding protein-like protein 2 [K03120]
- GTF2I (101687263): general transcription factor II-I isoform X3 [K03121]
- GTF2A1 (101682627): transcription initiation factor TFIIA large subunit [K03122]
- GTF2A1L (101691675): transcription initiation factor TFIIA large subunit [K03122]
- GTF2A2 (101692731): transcription initiation factor TFIIA small subunit [K03123]
- GTF2B (101675086): transcription initiation factor TFIIB [K03124]
- TAF1 (101684522): transcription initiation factor TFIID subunit 1 isoform X1 [K03125; EC 2.3.1.48, 2.7.11.1]
- TAF12 (101680104): transcription initiation factor TFIID subunit 12 isoform X1 [K03126]
- TAF13 (101683435): transcription initiation factor TFIID subunit 13 [K03127]
- TAF2 (101670865): transcription initiation factor TFIID subunit 2 isoform X1 [K03128]
- TAF4 (101676728): transcription initiation factor TFIID subunit 4 isoform X1 [K03129]
- TAF4B (101685341): LOW QUALITY PROTEIN: transcription initiation factor TFIID subunit 4B [K03129]
- TAF5 (101691388): transcription initiation factor TFIID subunit 5 isoform X2 [K03130]
- TAF5L (101691683): TAF5-like RNA polymerase II p300/CBP-associated factor-associated factor 65 kDa subunit 5L isoform X1 [K03130]
- TAF6 (101674828): transcription initiation factor TFIID subunit 6 isoform X1 [K03131]
- TAF6L (101684302): TAF6-like RNA polymerase II p300/CBP-associated factor-associated factor 65 kDa subunit 6L [K03131]
- TAF7 (101677443): transcription initiation factor TFIID subunit 7 [K03132]
- TAF7L (101686087): transcription initiation factor TFIID subunit 7-like isoform X1 [K03132]
- TAF9B (101669913): transcription initiation factor TFIID subunit 9B isoform X1 [K03133]
- TAF10 (101686868): transcription initiation factor TFIID subunit 10 [K03134]
- TAF11 (101672094): transcription initiation factor TFIID subunit 11 [K03135]
- GTF2E1 (101690238): transcription initiation factor TFIIE subunit alpha [K03136]
- GTF2E2 (101684627): transcription initiation factor TFIIE subunit beta [K03137]
- GTF2F1 (101689966): transcription initiation factor TFIIF subunit alpha [K03138]
- GTF2F2 (101674619): transcription initiation factor TFIIF subunit beta [K03139; EC 5.6.2.-]
- GTF2H1 (101685973): transcription initiation factor TFIIH subunit 1 [K03141]
- GTF2H2C (101673123): transcription initiation factor TFIIH subunit 2 [K03142]
- GTF2H3 (101685498): transcription initiation factor TFIIH subunit 3 [K03143]
- GTF2H4 (101670250): transcription initiation factor TFIIH subunit 4 [K03144]
- CCNH (101691610): cyclin-H isoform X1 [K06634]
- MNAT1 (101690673): CDK-activating kinase assembly factor MAT1 [K10842]
- ERCC3 (101671831): TFIIH basal transcription factor complex helicase XPB subunit isoform X1 [K10843; EC 5.6.2.4]
- ERCC2 (101693894): TFIIH basal transcription factor complex helicase XPD subunit isoform X1 [K10844; EC 5.6.2.3]
- GTF2H5 (101682355): TFIIH basal transcription factor complex TTD-A subunit [K10845]
- TAF9 (101680823): transcription initiation factor TFIID subunit 9 [K14535]
- 101690118: transcription initiation factor TFIID subunit 9 [K14535]
- TAF8 (101688791): transcription initiation factor TFIID subunit 8 [K14649]
- TAF3 (101690370): transcription initiation factor TFIID subunit 3 [K14650]
- TAF15 (101673053): TATA-binding protein-associated factor 2N [K14651]

This pathway is Basal transcription factors - Mustela putorius furo (domestic ferret).
KEGG pathway mpuf03022
Class: Genetic Information Processing > Transcription
